Organism: Mus musculus (translated from human by orthology)

Regulation collected from pathway and interaction resources:
- Clk4 (Dual specificity protein kinase CLK4) acts on [this gene product] [BioGRID, HINT, HPRD, Lit-BM-17, PhosphoPoint, SPIKE; PMID 12824502, 12705895, 17145710]
- Clk1 (Dual specificity protein kinase CLK1) acts on [this gene product] [HPRD, PhosphoPoint, SPIKE; PMID 12705895, 16189514]
- Binding partners, no direction known: Sart1 [HINT, HPRD, IntAct, Lit-BM-17, SPIKE; PMID 15620657, 21614000, 23726919, 24872507, 25092792, 30315277, 38658629, 22365833, 17145710]; Sertad3 [HuRI, IntAct; PMID 32296183]

Target: Ubl5
Identifier: Q9EPV8
Protein name: Ubiquitin-like protein 5